L-methionine biosynthesis via salvage pathway in Saitozyma podzolica

Class: Amino-acid biosynthesis. Proteins placed by automatic annotation (unreviewed entries).

Sub-pathway: S-methyl-5-thio-alpha-D-ribose 1-phosphate from S-methyl-5'-thioadenosine (phosphorylase route)
Step 1 of 1: S-methyl-5'-thioadenosine phosphorylase (EC 2.4.2.28). Genes: MEU1 (EHS25_003273, A0A427Y8M5)
  S-methyl-5'-thioadenosine + phosphate = 5-(methylsulfanyl)-alpha-D-ribose 1-phosphate + adenine [RHEA:11852]

Sub-pathway: L-methionine from S-methyl-5-thio-alpha-D-ribose 1-phosphate
Step 2 of 6: methylthioribulose 1-phosphate dehydratase (EC 4.2.1.109). Genes: MDE1 (EHS25_004400, A0A427YU79)
  5-(methylsulfanyl)-D-ribulose 1-phosphate = 5-methylsulfanyl-2,3-dioxopentyl phosphate + H2O [RHEA:15549]
Step 5 of 6: acireductone dioxygenase (Fe(2+)-requiring) (EC 1.13.11.54); acireductone dioxygenase (Ni(2+)-requiring) (EC 1.13.11.53). Genes: ADI1 (EHS25_002135, A0A427YF67)
  1,2-dihydroxy-5-(methylsulfanyl)pent-1-en-3-one + O2 = 4-methylsulfanyl-2-oxobutanoate + formate + 2 H(+) [RHEA:24504]
  1,2-dihydroxy-5-(methylsulfanyl)pent-1-en-3-one + O2 = 3-(methylsulfanyl)propanoate + CO + formate + 2 H(+) [RHEA:14161]
